Organism: Senna tora. Proteins placed by automatic annotation (unreviewed entries).

Sub-pathway: prephenate from chorismate
Step 1 of 1: chorismate mutase (EC 5.4.99.5). Genes: G2W53_035815 (A0A834SWC4), G2W53_025957 (A0A834TG25), G2W53_031273 (A0A834TH53)
  chorismate = prephenate [RHEA:13897]

Pathway: prephenate biosynthesis (metabolic intermediate biosynthesis) in Senna tora.
